Target: ST13
Organism: Homo sapiens
Evidence: text mining, prediction, high-throughput screens or automatic expansion of pathway diagrams; not curated as such by hand
Identifier: P50502
Protein name: Hsc70-interacting protein

Text-mined or predicted regulation:
1. ESR2 (Estrogen receptor beta) induces transcription of ST13 [ExTRI; PMID 22820289]
2. Transcription factors without a cited paper, each regulates transcription of ST13: CEBPA, HNF4A, MITF [PAZAR, DoRothEA confidence D]; CTCF [ARACNe-GTEx, PAZAR, DoRothEA confidence D]; GLYR1 [ReMap, DoRothEA confidence D]; HSF1 [ENCODE-proximal]